ABC transporters - Mycolicibacterium holsaticum
KEGG pathway mhol02010
Organism: Mycolicibacterium holsaticum (Prokaryotes > Bacteria > Actinomycetota > Mycolicibacterium)
Projected from a reference pathway through KEGG orthologs, so not all of it need apply to this organism.
Only part of this genome's gene assignments is listed here.
Class: Environmental Information Processing > Membrane transport

The ATP-binding cassette (ABC) transporters form one of the largest known protein families, and are widespread in bacteria, archaea, and eukaryotes. They couple ATP hydrolysis to active transport of a wide variety of substrates such as ions, sugars, lipids, sterols, peptides, proteins, and drugs. The structure of a prokaryotic ABC transporter usually consists of three components; typically two integral membrane proteins each having six transmembrane segments, two peripheral proteins that bind and hydrolyze ATP, and a periplasmic (or lipoprotein) substrate-binding protein. Many of the genes for the three components form operons as in fact observed in many bacterial and archaeal genomes. On the other hand, in a typical eukaryotic ABC transporter, the membrane spanning protein and the ATP-binding protein are fused, forming a multi-domain protein with the membrane-spanning domain (MSD) and the nucleotide-binding domain (NBD).

[Interactions and regulation (reference wiring, genes placed by orthology)]
Sulfate/Thiosulfate is linked to the complex of cysW + cysT (relation type not given).
Orthophosphate is linked to the complex of pstB + pstA + pstC + pstS (relation type not given).
Molybdate is linked to modA (relation type not given).
L-Glutamate is linked to K3U96_15705 [gluA] (relation type not given).
Maltose/Maltodextrin is linked to ugpC (relation type not given).
Betaine/Choline/L-Proline is linked to K3U96_01860 [opuBD] (relation type not given).
Galactose oligosaccharide/Cyclomaltodextrin/Maltodextrin is linked to ugpC (relation type not given).
Melibiose/Raffinose/Isomaltotriose is linked to ugpC (relation type not given).
Mannitol/D-Sorbitol is linked to ugpC (relation type not given).
Urea is linked to the complex of urtE + urtD + urtC + urtB + urtA (relation type not given).
Sucrose/Maltose/alpha,alpha-Trehalose is linked to ugpC (relation type not given).
Glutathione is linked to K3U96_07185 [gsiA] (relation type not given).
Cellobiose is linked to ugpC (relation type not given).
alpha-1,5-L-Arabinobiose/alpha-1,5-L-Arabinotriose/alpha-1,5-L-Arabinotetraose is linked to ugpC (relation type not given).
Chitobiose is linked to ugpC (relation type not given).
Phospholipid is linked to the complex of K3U96_21450 [mlaF] + K3U96_05480 [mlaE]/K3U96_10230 [mlaE]/K3U96_21455 [mlaE] + K3U96_03500 [mlaD] group (K3U96_03500 [mlaD], K3U96_06165 [mlaD], K3U96_07020 [mlaD], K3U96_07040 [mlaD], K3U96_08150 [mlaD], K3U96_09175 [mlaD], K3U96_09180 [mlaD], K3U96_09200 [mlaD], K3U96_09685 [mlaD], K3U96_10020 [mlaD], K3U96_10255 [mlaD], K3U96_10260 [mlaD], K3U96_16000 [mlaD], K3U96_16005 [mlaD], K3U96_16910 [mlaD], K3U96_16920 [mlaD], K3U96_16925 [mlaD], K3U96_20270 [mlaD], K3U96_20735 [mlaD], K3U96_20745 [mlaD], K3U96_20750 [mlaD], K3U96_21465 [mlaD], K3U96_21480 [mlaD], K3U96_21620 [mlaD], K3U96_25115 [mlaD], K3U96_25125 [mlaD], K3U96_25130 [mlaD], K3U96_25135 [mlaD], K3U96_25870 [mlaD], K3U96_25890 [mlaD]) (relation type not given).
D-Glucose/D-Mannose is linked to ugpC (relation type not given).
Cobalt ion is linked to the complex of cbiQ + K3U96_16290 [cbiO] (relation type not given).
Nickel is linked to the complex of cbiQ + K3U96_16290 [cbiO] (relation type not given).

[Genes]
K3U96_16290: energy-coupling factor ABC transporter ATP-binding protein [K02006]
cbiQ (K3U96_16295): cobalt/nickel transport system permease protein [K02008]
modA (K3U96_04930): molybdate transport system substrate-binding protein [K02020]
pstB (K3U96_04045): phosphate transport system ATP-binding protein [K02036; EC 7.3.2.1]
pstC (K3U96_04035): phosphate transport system permease protein [K02037]
pstA (K3U96_04040): phosphate transport system permease protein [K02038]
pstS (K3U96_04030): phosphate transport system substrate-binding protein [K02040]
cysT (K3U96_09815): sulfate/thiosulfate transport system permease protein [K02046]
cysW (K3U96_09820): sulfate/thiosulfate transport system permease protein [K02047]
K3U96_21450: ATP-binding cassette domain-containing protein [K02065]
K3U96_05480: ABC transporter permease [K02066]
K3U96_10230: ABC transporter permease [K02066]
K3U96_21455: ABC transporter permease [K02066]
K3U96_03500: virulence factor Mce family protein [K02067]
K3U96_06165: MCE family protein [K02067]
K3U96_07020: MCE family protein [K02067]
K3U96_07040: MCE family protein [K02067]
K3U96_08150: MCE family protein [K02067]
K3U96_09175: MCE family protein [K02067]
K3U96_09180: MCE family protein [K02067]
K3U96_09200: MCE family protein [K02067]
K3U96_09685: MCE family protein [K02067]
K3U96_10020: MCE family protein [K02067]
K3U96_10255: MCE family protein [K02067]
K3U96_10260: MCE family protein [K02067]
K3U96_16000: MCE family protein [K02067]
K3U96_16005: MCE family protein [K02067]
K3U96_16910: MCE family protein [K02067]
K3U96_16920: MCE family protein [K02067]
K3U96_16925: MCE family protein [K02067]
K3U96_20270: MlaD family protein [K02067]
K3U96_20735: MCE family protein [K02067]
K3U96_20745: MCE family protein [K02067]
K3U96_20750: MCE family protein [K02067]
K3U96_21465: MCE family protein [K02067]
K3U96_21480: MCE family protein [K02067]
K3U96_21620: MCE family protein [K02067]
K3U96_25115: MCE family protein [K02067]
K3U96_25125: MCE family protein [K02067]
K3U96_25130: MCE family protein [K02067]
K3U96_25135: MCE family protein [K02067]
K3U96_25870: virulence factor Mce family protein [K02067]
K3U96_25890: MCE family protein [K02067]
K3U96_01860: ABC transporter permease [K05846]
ftsX (K3U96_18400): cell division transport system permease protein [K09811]
ftsE (K3U96_18405): cell division transport system ATP-binding protein [K09812]
K3U96_15705: amino acid ABC transporter ATP-binding protein [K10008; EC 7.4.2.1]
ugpC (K3U96_04780): multiple sugar transport system ATP-binding protein [K10112; EC 7.5.2.-]
ugpC (K3U96_06690): multiple sugar transport system ATP-binding protein [K10112; EC 7.5.2.-]
urtA (K3U96_12665): urea transport system substrate-binding protein [K11959]
urtB (K3U96_12670): urea transport system permease protein [K11960]
urtC (K3U96_12675): urea transport system permease protein [K11961]
urtD (K3U96_12680): urea transport system ATP-binding protein [K11962]
urtE (K3U96_12685): urea transport system ATP-binding protein [K11963]
K3U96_07185: ABC transporter ATP-binding protein [K13892]
cydD (K3U96_13680): ATP-binding cassette, subfamily C, bacterial CydD [K16013]
K3U96_07145: ABC transporter ATP-binding protein/permease [K18887]
K3U96_09810: sulfate ABC transporter substrate-binding protein [K23163]
